# Mycobacterium phage Jerm2

Carbohydrate-active enzymes of this genome, by CAZy family (locus or protein name [GenBank protein]).
Taxonomy ID: 2762422
Lineage: Viruses; Duplodnaviria; Heunggongvirae; Uroviricota; Caudoviricetes; Caudoviricetes incertae sedis; Fromanvirus; unclassified Fromanvirus
Glycoside Hydrolases (GH) in 1 proteins

GH19 (1): SEA_JERM2_9 [QNJ56577.1]